# Carubv10004543m.g targets

Organism: Capsella rubella
Source: PlantRegMap
Method: promoter motif matches that lie in conserved elements or pass the FunTFBS conservation filter

Targets with a functional binding site (FunTFBS) (75):
Carubv10021516m.g, Carubv10017165m.g, Carubv10009506m.g, Carubv10016145m.g, Carubv10004584m.g, Carubv10010567m.g, Carubv10005158m.g, Carubv10023795m.g, Carubv10006222m.g, Carubv10027129m.g, Carubv10019547m.g, Carubv10014592m.g, Carubv10004317m.g, Carubv10009726m.g, Carubv10000980m.g, Carubv10019350m.g, Carubv10003611m.g, Carubv10003772m.g, Carubv10024693m.g, Carubv10028645m.g, Carubv10007491m.g, Carubv10019875m.g, Carubv10027970m.g, Carubv10001105m.g, Carubv10008267m.g,
Carubv10004638m.g, Carubv10008147m.g, Carubv10012446m.g, Carubv10023840m.g, Carubv10027752m.g, Carubv10026624m.g, Carubv10016294m.g, Carubv10022970m.g, Carubv10028623m.g, Carubv10020141m.g, Carubv10018434m.g, Carubv10019812m.g, Carubv10011688m.g, Carubv10010523m.g, Carubv10019730m.g, Carubv10010385m.g, Carubv10003028m.g, Carubv10024015m.g, Carubv10000659m.g, Carubv10016107m.g, Carubv10023845m.g, Carubv10024180m.g, Carubv10007740m.g, Carubv10018384m.g, Carubv10019376m.g,
Carubv10009886m.g, Carubv10020938m.g, Carubv10010233m.g, Carubv10007528m.g, Carubv10009269m.g, Carubv10012304m.g, Carubv10006439m.g, Carubv10008612m.g, Carubv10015406m.g, Carubv10011741m.g, Carubv10022068m.g, Carubv10004863m.g, Carubv10008846m.g, Carubv10005314m.g, Carubv10024993m.g, Carubv10018354m.g, Carubv10004031m.g, Carubv10014793m.g, Carubv10020348m.g, Carubv10019165m.g, Carubv10000690m.g, Carubv10009377m.g, Carubv10016932m.g, Carubv10024171m.g, Carubv10015328m.g

Targets with a motif in a conserved element (105):
Carubv10027225m.g, Carubv10001385m.g, Carubv10002877m.g, Carubv10018121m.g, Carubv10021349m.g, Carubv10003100m.g, Carubv10015299m.g, Carubv10024009m.g, Carubv10028045m.g, Carubv10002600m.g, Carubv10013390m.g, Carubv10026684m.g, Carubv10010542m.g, Carubv10009171m.g, Carubv10007091m.g, Carubv10013664m.g, Carubv10020201m.g, Carubv10026494m.g, Carubv10011591m.g, Carubv10026288m.g, Carubv10006243m.g, Carubv10018192m.g, Carubv10007589m.g, Carubv10009922m.g, Carubv10017080m.g,
Carubv10001172m.g, Carubv10012277m.g, Carubv10019834m.g, Carubv10013455m.g, Carubv10002113m.g, Carubv10014079m.g, Carubv10020536m.g, Carubv10000628m.g, Carubv10002463m.g, Carubv10017568m.g, Carubv10002989m.g, Carubv10006344m.g, Carubv10028591m.g, Carubv10005667m.g, Carubv10026850m.g, Carubv10028536m.g, Carubv10020422m.g, Carubv10025748m.g, Carubv10025046m.g, Carubv10000175m.g, Carubv10016443m.g, Carubv10023109m.g, Carubv10009248m.g, Carubv10025280m.g, Carubv10009241m.g,
Carubv10028561m.g, Carubv10021691m.g, Carubv10028590m.g, Carubv10011369m.g, Carubv10015339m.g, Carubv10003475m.g, Carubv10024179m.g, Carubv10017922m.g, Carubv10006798m.g, Carubv10014047m.g, Carubv10027550m.g, Carubv10008842m.g, Carubv10023654m.g, Carubv10007375m.g, Carubv10015331m.g, Carubv10005624m.g, Carubv10025984m.g, Carubv10010989m.g, Carubv10020132m.g, Carubv10008628m.g, Carubv10027246m.g, Carubv10008712m.g, Carubv10002621m.g, Carubv10011779m.g, Carubv10000772m.g,
Carubv10022329m.g, Carubv10012188m.g, Carubv10002905m.g, Carubv10014789m.g, Carubv10028142m.g, Carubv10002700m.g, Carubv10018764m.g, Carubv10025483m.g, Carubv10026177m.g, Carubv10011634m.g, Carubv10024687m.g, Carubv10009421m.g, Carubv10012139m.g, Carubv10002949m.g, Carubv10023452m.g, Carubv10028376m.g, Carubv10020140m.g, Carubv10025466m.g, Carubv10012728m.g, Carubv10001507m.g, Carubv10003714m.g, Carubv10026828m.g, Carubv10012163m.g, Carubv10008273m.g, Carubv10012031m.g,
Carubv10003129m.g, Carubv10002460m.g, Carubv10020191m.g, Carubv10017398m.g, Carubv10011656m.g
